# Multi-process regulation > circadian clock system

Organism: Chara braunii
Source: MapMan bin assignment (PLAZA 5.0)

Multi-process regulation > circadian clock system > transcriptional CCA1 coregulator (CSU4) (2):
CBR_g21852 CBR_g70955

Multi-process regulation > circadian clock system > morning element regulation (1):
CBR_g30801

Multi-process regulation > circadian clock system > evening element regulation (3):
CBR_g29546, CBR_g6559, CBR_g855

Multi-process regulation > circadian clock system > circadian clock regulator (FIO1) (1):
CBR_g23939

Multi-process regulation > circadian clock system > light-dependent circadian clock regulator (XCT) (1):
CBR_g47091

Identifier: 27.1
Parent bin: Multi-process regulation
Child terms with annotated genes: Multi-process regulation > circadian clock system > transcriptional CCA1 coregulator (CSU4) (2); Multi-process regulation > circadian clock system > morning element regulation (1); Multi-process regulation > circadian clock system > evening element regulation (3); Multi-process regulation > circadian clock system > circadian clock regulator (FIO1) (1); Multi-process regulation > circadian clock system > light-dependent circadian clock regulator (XCT) (1)
